Lanosterol biosynthesis in Sugiyamaella lignohabitans

Class: Terpene metabolism. Proteins placed by automatic annotation (unreviewed entries).

Sub-pathway: lanosterol from farnesyl diphosphate
Step 1 of 3: squalene synthase (EC 2.5.1.21). Genes: ERG9 (AWJ20_4389, A0A167CE03)
  2 (2E,6E)-farnesyl diphosphate + NADH + H(+) = squalene + 2 diphosphate + NAD(+) [RHEA:32299]
  2 (2E,6E)-farnesyl diphosphate + NADPH + H(+) = squalene + 2 diphosphate + NADP(+) [RHEA:32295]
Step 2 of 3: squalene monooxygenase (EC 1.14.14.17). Genes: ERG1 (AWJ20_1671, A0A167DWJ7), ERG1 (AWJ20_1672, A0A167DWK5)
  squalene + reduced [NADPH--hemoprotein reductase] + O2 = (S)-2,3-epoxysqualene + oxidized [NADPH--hemoprotein reductase] + H2O + H(+) [RHEA:25282]
